Organism: Candidatus Carsonella ruddii (Diaphorina cf. continua). Proteins placed by automatic annotation (unreviewed entries).

Sub-pathway: L-glutamate from L-proline
Step 2 of 2: L-glutamate gamma-semialdehyde dehydrogenase (EC 1.2.1.88); proline dehydrogenase (EC 1.5.5.2). Genes: putA (CRDco_0880, A0A7R7AAV6)
  L-glutamate 5-semialdehyde + NAD(+) + H2O = L-glutamate + NADH + 2 H(+) [RHEA:30235]
  L-proline + a quinone = (S)-1-pyrroline-5-carboxylate + a quinol + H(+) [RHEA:23784]

Pathway: L-proline degradation into L-glutamate (amino-acid degradation) in Candidatus Carsonella ruddii (Diaphorina cf. continua).
